Sulfoquinovose metabolism - Gymnodinialimonas sp. 57CJ19
KEGG pathway gyj00566
Organism: Gymnodinialimonas sp. 57CJ19 (Prokaryotes > Bacteria > Alphaproteobacteria > Gymnodinialimonas)
Projected from a reference pathway through KEGG orthologs, so not all of it need apply to this organism.

## Reactions
- 6-Dehydro-D-glucose => D-Glucose. D-Glucose + NADP+ <=> 6-Dehydro-D-glucose + NADPH + H+ (R12997, EC 1.1.1.432). Catalysed by 6-dehydroglucose reductase: AADW23_15090.
- Links (2S)-2,3-Dihydroxypropane-1-sulfonate and 2-Oxo-3-hydroxypropane-1-sulfonate. (2S)-2,3-Dihydroxypropane-1-sulfonate + NADP+ <=> 2-Oxo-3-hydroxypropane-1-sulfonate + NADPH + H+ (R13574, EC 1.1.1.-). Catalysed by (S)-2,3-Dihydroxypropane-1-sulfonate 2-dehydrogenase: AADW23_16980.
- Links 2-Oxo-3-hydroxypropane-1-sulfonate and (R)-2,3-Dihydroxypropane-1-sulfonate. 2-Oxo-3-hydroxypropane-1-sulfonate + NADH + H+ <=> (R)-2,3-Dihydroxypropane-1-sulfonate + NAD+ (R13575, EC 1.1.1.-). Catalysed by (R)-2,3-Dihydroxypropane-1-sulfonate 2-dehydrogenase: AADW23_16975.
- Links (R)-2,3-Dihydroxypropane-1-sulfonate and (2R)-3-Sulfolactate. (R)-2,3-Dihydroxypropane-1-sulfonate + 2 NAD+ + H2O <=> (2R)-3-Sulfolactate + 2 NADH + 2 H+ (R09545, EC 1.1.1.308). Catalysed by sulfopropanediol 3-dehydrogenase: hisD (AADW23_16985).
- (2R)-3-Sulfolactate <=> 3-Sulfopyruvate. (2R)-3-Sulfolactate + NAD+ <=> 3-Sulfopyruvate + NADH + H+ (R07136, EC 1.1.1.37). Catalysed by malate dehydrogenase: mdh (AADW23_01275).
- Links (2R)-3-Sulfolactate and 3-Sulfopyruvate. (2R)-3-Sulfolactate + NADP+ <=> 3-Sulfopyruvate + NADPH + H+ (R07137, EC 1.1.1.338). Catalysed by (2R)-3-sulfolactate dehydrogenase (NADP+): AADW23_12735.

## Other genes on the map
- AADW23_15095: LLM class flavin-dependent oxidoreductase [K26058; EC 1.14.14.181]
